Ubiquinone and other terpenoid-quinone biosynthesis - Nonomuraea coxensis
KEGG pathway ncx00130
Organism: Nonomuraea coxensis (Prokaryotes > Bacteria > Actinomycetota > Nonomuraea)
The steps and any description are KEGG's general ones. This genome's genes are matched to them by orthology.
Class: Metabolism > Metabolism of cofactors and vitamins

[Menaquinone biosynthesis, chorismate (+ polyprenyl-PP) => menaquinol (module M00116, partly present)]
(1) Chorismate <=> Isochorismate (R01717, EC 5.4.4.2). Catalysed by menaquinone-specific isochorismate synthase: dhbC (Nocox_25825).
(2) Isochorismate => 2-Succinyl-5-enolpyruvyl-6-hydroxy-3-cyclohexene-1-carboxylate. Isochorismate + 2-Oxoglutarate <=> 2-Succinyl-5-enolpyruvyl-6-hydroxy-3-cyclohexene-1-carboxylate + CO2 (R08165, EC 2.2.1.9). Catalysed by 2-succinyl-5-enolpyruvyl-6-hydroxy-3-cyclohexene-1-carboxylate synthase: menD (Nocox_18975).
(3) 2-Succinyl-5-enolpyruvyl-6-hydroxy-3-cyclohexene-1-carboxylate => (1R,6R)-6-Hydroxy-2-succinylcyclohexa-2,4-diene-1-carboxylate. Reaction R08166. No gene is listed for this step.
(4) (1R,6R)-6-Hydroxy-2-succinylcyclohexa-2,4-diene-1-carboxylate => 2-Succinylbenzoate. 2-Succinylbenzoate + H2O <=> (1R,6R)-6-Hydroxy-2-succinylcyclohexa-2,4-diene-1-carboxylate (R04031, EC 4.2.1.113). Catalysed by o-succinylbenzoate synthase: menC1 (Nocox_18330), ykfB (Nocox_18970), menC2 (Nocox_29200).
(5) 2-Succinylbenzoate => 2-Succinylbenzoyl-CoA. ATP + 2-Succinylbenzoate + CoA <=> AMP + Diphosphate + 2-Succinylbenzoyl-CoA (R04030, EC 6.2.1.26). Catalysed by o-succinylbenzoate---CoA ligase: menE (Nocox_18965).
(6) 2-Succinylbenzoyl-CoA <=> 1,4-Dihydroxy-2-naphthoyl-CoA. 2-Succinylbenzoyl-CoA <=> 1,4-Dihydroxy-2-naphthoyl-CoA + H2O (R07263, EC 4.1.3.36). Catalysed by naphthoate synthase: menB (Nocox_41890).
(7) 1,4-Dihydroxy-2-naphthoyl-CoA => 1,4-Dihydroxy-2-naphthoate. Reaction R07262. No gene is listed for this step.
(8) 1,4-Dihydroxy-2-naphthoate + all-trans-Polyprenyl diphosphate => Demethylmenaquinol. all-trans-Polyprenyl diphosphate + 1,4-Dihydroxy-2-naphthoate <=> Demethylmenaquinol + Diphosphate + CO2 (R10757, EC 2.5.1.74). Catalysed by 1,4-dihydroxy-2-naphthoate polyprenyltransferase: menA (Nocox_10040).
(9) Demethylmenaquinol => Menaquinol. Demethylmenaquinol + S-Adenosyl-L-methionine <=> Menaquinol + S-Adenosyl-L-homocysteine (R09736, EC 2.1.1.163). Catalysed by demethylmenaquinone methyltransferase / 2-methoxy-6-polyprenyl-1,4-benzoquinol methylase: ubiE1 (Nocox_02095).

[Further reactions]
2-Methoxy-6-all-trans-polyprenyl-1,4-benzoquinol => 5-Methoxy-2-methyl-3-(all-trans-polyprenyl)benzene-1,4-diol. S-Adenosyl-L-methionine + 2-Methoxy-6-all-trans-polyprenyl-1,4-benzoquinol <=> S-Adenosyl-L-homocysteine + 5-Methoxy-2-methyl-3-(all-trans-polyprenyl)benzene-1,4-diol (R09737, EC 2.1.1.201). Catalysed by demethylmenaquinone methyltransferase / 2-methoxy-6-polyprenyl-1,4-benzoquinol methylase: ubiE1.
6-Amino-6-deoxyfutalosine => Futalosine. 6-Amino-6-deoxyfutalosine + H2O <=> Futalosine + Ammonia (R10695, EC 3.5.4.40). Catalysed by aminodeoxyfutalosine deaminase: Nocox_26905.
Phylloquinone => Phylloquinol. Phylloquinone + NADH + H+ <=> Phylloquinol + NAD+ (R03816, EC 1.6.5.2). Catalysed by NAD(P)H dehydrogenase (quinone): kefF (Nocox_19495); NAD(P)H dehydrogenase (quinone): qorB1 (Nocox_00080), qorB2 (Nocox_20640).
Menaquinone => Menaquinol. Menaquinone + H+ + NADH <=> Menaquinol + NAD+ (R02964, EC 1.6.5.2). Catalysed by NAD(P)H dehydrogenase (quinone): kefF; NAD(P)H dehydrogenase (quinone): qorB1, qorB2.
3-(4-Hydroxyphenyl)pyruvate => Homogentisate. 3-(4-Hydroxyphenyl)pyruvate + Oxygen <=> Homogentisate + CO2 (R02521, EC 1.13.11.27). Catalysed by 4-hydroxyphenylpyruvate dioxygenase: hpd (Nocox_37240).
2-Polyprenyl-6-methoxy-1,4-benzoquinone + S-Adenosyl-L-methionine <=> 2-Polyprenyl-3-methyl-6-methoxy-1,4-benzoquinone + S-Adenosyl-L-homocysteine (R08774). Catalysed by demethylmenaquinone methyltransferase / 2-methoxy-6-polyprenyl-1,4-benzoquinol methylase: ubiE1.
